Organism: Asparagus officinalis
Source: MapMan bin assignment (PLAZA 5.0)

N-linked (65):
evm.TU.AsparagusV1_01.1248.V1.1, evm.TU.AsparagusV1_01.1302.V1.1, evm.TU.AsparagusV1_01.1377.V1.1, evm.TU.AsparagusV1_01.2591.V1.1, evm.TU.AsparagusV1_01.3307.V1.1, evm.TU.AsparagusV1_02.127.V1.1, evm.TU.AsparagusV1_02.5.V1.1, evm.TU.AsparagusV1_03.1119.V1.1, evm.TU.AsparagusV1_03.1526.V1.1, evm.TU.AsparagusV1_03.1527.V1.1, evm.TU.AsparagusV1_03.1637.V1.1, evm.TU.AsparagusV1_03.2103.V1.1, evm.TU.AsparagusV1_03.25.V1.1, evm.TU.AsparagusV1_03.328.V1.1, evm.TU.AsparagusV1_03.975.V1.1, evm.TU.AsparagusV1_04.2337.V1.1, evm.TU.AsparagusV1_04.2738.V1.1, evm.TU.AsparagusV1_04.2944.V1.1, evm.TU.AsparagusV1_04.3168.V1.1, evm.TU.AsparagusV1_04.3169.V1.1, evm.TU.AsparagusV1_04.327.V1.1, evm.TU.AsparagusV1_04.3306.V1.1, evm.TU.AsparagusV1_04.3447.V1.1, evm.TU.AsparagusV1_05.1191.V1.1, evm.TU.AsparagusV1_05.2007.V1.1,
evm.TU.AsparagusV1_05.2640.V1.1, evm.TU.AsparagusV1_05.3150.V1.1, evm.TU.AsparagusV1_05.3526.V1.1, evm.TU.AsparagusV1_05.464.V1.1, evm.TU.AsparagusV1_05.52.V1.1, evm.TU.AsparagusV1_05.600.V1.1, evm.TU.AsparagusV1_06.209.V1.1, evm.TU.AsparagusV1_07.1211.V1.1, evm.TU.AsparagusV1_07.1770.V1.1, evm.TU.AsparagusV1_07.1845.V1.1, evm.TU.AsparagusV1_07.202.V1.1, evm.TU.AsparagusV1_07.203.V1.1, evm.TU.AsparagusV1_07.2045.V1.1, evm.TU.AsparagusV1_07.2335.V1.1, evm.TU.AsparagusV1_07.2336.V1.1, evm.TU.AsparagusV1_07.2355.V1.1, evm.TU.AsparagusV1_07.2610.V1.1, evm.TU.AsparagusV1_07.2762.V1.1, evm.TU.AsparagusV1_07.298.V1.1, evm.TU.AsparagusV1_07.3523.V1.1, evm.TU.AsparagusV1_07.3864.V1.1, evm.TU.AsparagusV1_07.3910.V1.1, evm.TU.AsparagusV1_07.3936.V1.1, evm.TU.AsparagusV1_07.444.V1.1, evm.TU.AsparagusV1_07.7.V1.1,
evm.TU.AsparagusV1_07.835.V1.1, evm.TU.AsparagusV1_08.1004.V1.1, evm.TU.AsparagusV1_08.1081.V1.1, evm.TU.AsparagusV1_08.1189.V1.1, evm.TU.AsparagusV1_08.3314.V1.1, evm.TU.AsparagusV1_08.3504.V1.1, evm.TU.AsparagusV1_08.754.V1.1, evm.TU.AsparagusV1_09.445.V1.1, evm.TU.AsparagusV1_09.773.V1.1, evm.TU.AsparagusV1_09.960.V1.1, evm.TU.AsparagusV1_09.961.V1.1, evm.TU.AsparagusV1_10.286.V1.1, evm.TU.AsparagusV1_10.426.V1.1, evm.TU.AsparagusV1_10.526.V1.1, evm.TU.AsparagusV1_10.566.V1.1

O-linked (15):
evm.TU.AsparagusV1_03.1123.V1.1, evm.TU.AsparagusV1_03.2504.V1.1, evm.TU.AsparagusV1_04.2045.V1.1, evm.TU.AsparagusV1_04.2288.V1.1, evm.TU.AsparagusV1_05.2712.V1.1, evm.TU.AsparagusV1_06.1.V1.1, evm.TU.AsparagusV1_06.1903.V1.1, evm.TU.AsparagusV1_06.98.V1.1, evm.TU.AsparagusV1_07.1688.V1.1, evm.TU.AsparagusV1_07.3450.V1.1, evm.TU.AsparagusV1_07.3857.V1.1, evm.TU.AsparagusV1_08.2907.V1.1, evm.TU.AsparagusV1_08.815.V1.1, evm.TU.AsparagusV1_09.1472.V1.1, evm.TU.AsparagusV1_10.1690.V1.1

MapMan bin: Protein modification > glycosylation
Identifier: 18.1
Parent bin: Protein modification
Child terms with annotated genes: Protein modification > glycosylation > N-linked glycosylation (65); Protein modification > glycosylation > O-linked glycosylation (15)
